EMBL GEMs Enterococcus thailandicus F0711D 46: PHAs Metabolism
Organism: Enterococcus thailandicus F0711D 46
4 reactions.
The model file names no subsystems; reactions are grouped by the subsystem or pathway that their identifiers have in BiGG, VMH, KEGG or MetaCyc, so a group may be only a fragment of its pathway.

- (R)-3-Hydroxydodecanoyl-[acyl-carrier protein] + Coenzyme A <-> Acyl carrier protein + (R)-3-Hydroxydodecanoyl-CoA in the cytosol. 3 Hydroxyacyl ACPCoA Transacylase, no gene assigned.
- (R)-3-Hydroxyhexanoyl-[acyl-carrier protein] + Coenzyme A <-> Acyl carrier protein + (R)-Hydroxyhexanoyl-CoA in the cytosol. 3 Hydroxyacyl ACPCoA Transacylase, no gene assigned.
- 3-Oxohexanoyl-CoA + H+ + Nicotinamide adenine dinucleotide phosphate - reduced <-> Nicotinamide adenine dinucleotide phosphate + (R)-Hydroxyhexanoyl-CoA in the cytosol. 3R  3 Hydroxyacyl CoANADP oxidoreductase (EC 1.1.1.36), no gene assigned.
- 3-Oxododecanoyl-CoA + H+ + Nicotinamide adenine dinucleotide phosphate - reduced <-> Nicotinamide adenine dinucleotide phosphate + (R)-3-Hydroxydodecanoyl-CoA in the cytosol. R  Hydroxyacyl CoANADP oxidoreductase, no gene assigned.